Organism: Komagataeibacter xylinus. Proteins placed by automatic annotation (unreviewed entries).

Sub-pathway: heme O from protoheme
Step 1 of 1: heme o synthase (EC 2.5.1.141). Genes: ctaB (CFR75_01645, A0A318PL70)
  heme b + (2E,6E)-farnesyl diphosphate + H2O = Fe(II)-heme o + diphosphate [RHEA:28070]

Pathway: heme O biosynthesis (porphyrin-containing compound metabolism) in Komagataeibacter xylinus.
